Methylamine degradation in Rhodococcus equi 103S

Class: One-carbon metabolism. Proteins placed by automatic annotation (unreviewed entries).

Other members. Genes: REQ_32320 (A0A3S5Y9H7), mauE (REQ_45010, A0A3S5YD82)
